Organism: Ochrobactrum soli. Proteins placed by automatic annotation (unreviewed entries).

Member: cytochrome-c oxidase (EC 7.1.1.9). Genes: ctaD (HKX02_00065, A0A2P9HKR2), ccoN (HKX02_00605, A0A849KPA1)
  4 Fe(II)-[cytochrome c] + O2 + 8 H(+)(in) = 4 Fe(III)-[cytochrome c] + 2 H2O + 4 H(+)(out) [RHEA:11436]
Other members. Genes: ccoP (HKX02_00620, A0A849KJR4)

Pathway: oxidative phosphorylation (energy metabolism) in Ochrobactrum soli.
